Fatty acid biosynthesis in Shuttleworthella satelles DSM 14600

Class: Lipid metabolism. Proteins placed by automatic annotation (unreviewed entries).

Member: beta-ketoacyl-[acyl-carrier-protein] synthase I (EC 2.3.1.41); beta-ketoacyl-[acyl-carrier-protein] synthase II (EC 2.3.1.179). Genes: fabF (GCWU000342_00311, C4G8L5)
  a fatty acyl-[ACP] + malonyl-[ACP] + H(+) = a 3-oxoacyl-[ACP] + holo-[ACP] + CO2 [RHEA:22836]
  (9Z)-hexadecenoyl-[ACP] + malonyl-[ACP] + H(+) = 3-oxo-(11Z)-octadecenoyl-[ACP] + holo-[ACP] + CO2 [RHEA:55040]
Other members. Genes: accB (GCWU000342_00310, C4G8L4), acpP (GCWU000342_00315, C4G8L9), acpP (GCWU000342_01083, C4GAY2)
